Pantothenate and CoA biosynthesis - Dorea formicigenerans
KEGG pathway dfm00770
Organism: Dorea formicigenerans (Prokaryotes > Bacteria > Clostridia > Dorea)
Derived from the reference map by orthology, which does not show that the pathway is active here.
Class: Metabolism > Metabolism of cofactors and vitamins

Reactions:
  2-Dehydropantoate <=> (R)-Pantoate. (R)-Pantoate + NADP+ <=> 2-Dehydropantoate + NADPH + H+ (R02472, EC 1.1.1.169). Catalysed by 2-dehydropantoate 2-reductase: NQ560_10010, NQ560_13785.
  D-4'-Phosphopantothenate => (R)-4'-Phosphopantothenoyl-L-cysteine. CTP + D-4'-Phosphopantothenate + L-Cysteine <=> CMP + Diphosphate + (R)-4'-Phosphopantothenoyl-L-cysteine (R04231, EC 6.3.2.5). Catalysed by phosphopantothenoylcysteine decarboxylase / phosphopantothenate---cysteine ligase: coaBC (NQ560_04585).
  (R)-4'-Phosphopantothenoyl-L-cysteine => Pantetheine 4'-phosphate. (R)-4'-Phosphopantothenoyl-L-cysteine <=> Pantetheine 4'-phosphate + CO2 (R03269, EC 4.1.1.36). Catalysed by phosphopantothenoylcysteine decarboxylase / phosphopantothenate---cysteine ligase: coaBC.
  Pantetheine 4'-phosphate <=> Dephospho-CoA. ATP + Pantetheine 4'-phosphate <=> Diphosphate + Dephospho-CoA (R03035, EC 2.7.7.3). Catalysed by pantetheine-phosphate adenylyltransferase: coaD (NQ560_07390).
  L-Valine <=> 3-Methyl-2-oxobutanoic acid. L-Valine + 2-Oxoglutarate <=> 3-Methyl-2-oxobutanoic acid + L-Glutamate (R01214, EC 2.6.1.42). Catalysed by branched-chain amino acid aminotransferase: NQ560_06380.
  Pantothenate => D-4'-Phosphopantothenate. ATP + Pantothenate <=> ADP + D-4'-Phosphopantothenate (R03018, EC 2.7.1.33). Catalysed by type III pantothenate kinase: NQ560_13910.
  3-Aminopropanal => beta-Alanine. 3-Aminopropanal + NAD+ + H2O <=> beta-Alanine + NADH + H+ (R00904, EC 1.2.1.3). Catalysed by aldehyde dehydrogenase (NAD+): NQ560_03390.
  Pyruvate => (S)-2-Acetolactate. (S)-2-Acetolactate + CO2 <=> 2 Pyruvate (R00226, EC 2.2.1.6). Catalysed by acetolactate synthase I/II/III large subunit: ilvB (NQ560_06370), ilvB (NQ560_08895); acetolactate synthase I/III small subunit: ilvN (NQ560_06375), ilvN (NQ560_08730).
  (S)-2-Acetolactate => (R)-2,3-Dihydroxy-3-methylbutanoate. (R)-2,3-Dihydroxy-3-methylbutanoate + NADP+ <=> (S)-2-Acetolactate + NADPH + H+ (R04439, EC 1.1.1.86). Catalysed by ketol-acid reductoisomerase: ilvC (NQ560_08725).
  (R)-2,3-Dihydroxy-3-methylbutanoate => 3-Methyl-2-oxobutanoic acid. (R)-2,3-Dihydroxy-3-methylbutanoate <=> 3-Methyl-2-oxobutanoic acid + H2O (R04441, EC 4.2.1.9). Catalysed by dihydroxy-acid dehydratase: ilvD (NQ560_08900).
  Pantetheine => Pantetheine 4'-phosphate. ATP + Pantetheine <=> ADP + Pantetheine 4'-phosphate (R02971, EC 2.7.1.33). Catalysed by type III pantothenate kinase: NQ560_13910.
  N-((R)-Pantothenoyl)-L-cysteine => (R)-4'-Phosphopantothenoyl-L-cysteine. ATP + N-((R)-Pantothenoyl)-L-cysteine <=> ADP + (R)-4'-Phosphopantothenoyl-L-cysteine (R04391, EC 2.7.1.33). Catalysed by type III pantothenate kinase: NQ560_13910.

Modules complete in this genome:
  Valine/isoleucine biosynthesis, pyruvate => valine / 2-oxobutanoate => isoleucine (M00019)
